MapMan bin: Multi-process regulation > phosphatidylinositol and inositol phosphate system > biosynthesis > inositol phosphate kinase activities > inositol polyphosphate kinase (ITPK)
Species: Marchantia polymorpha
Database: MapMan bin assignment (PLAZA 5.0)
Identifier: 27.5.1.5.3
Parent bin: Multi-process regulation > phosphatidylinositol and inositol phosphate system > biosynthesis > inositol phosphate kinase activities

Genes assigned to this bin (1):
- Mapoly0181s0012
